One subsystem of EMBL GEMs Filimonas lacunae DSM 21054, a genome-scale metabolic model of Filimonas lacunae DSM 21054: 9 reactions and 11 genes.
The model file names no subsystems; reactions are grouped by the subsystem or pathway that their identifiers have in BiGG, VMH, KEGG or MetaCyc, so a group may be only a fragment of its pathway.

1. D-serine dehydrogenase
   NADP+ + D-Serine ⇌ 2-Aminomalonate semialdehyde + H+ + NADPH  (cytosol)
   Genes: WP_076379431.1

2. L-serine dehydrogenase, EC 1.1.1.276
   NADP+ + L-Serine ⇌ 2-Aminomalonate semialdehyde + H+ + NADPH  (cytosol)
   Genes: WP_076378134.1 or WP_076379431.1

3. Phosphoglycerate dehydrogenase, EC 1.1.1.95
   3-Phospho-D-glycerate + NAD+ → 3-Phosphohydroxypyruvate + H+ + NADH  (cytosol)
   Genes: WP_076375485.1 or WP_076380351.1

4. Phosphoserine transaminase, EC 2.6.1.52
   3-Phosphohydroxypyruvate + L-Glutamate → 2-Oxoglutarate + O-Phospho-L-serine  (cytosol)
   Genes: WP_076377023.1

5. Phosphoserine phosphatase (L-serine), EC 3.1.3.3
   H2O + O-Phospho-L-serine → Phosphate + L-Serine  (cytosol)
   Genes: WP_076374464.1

6. Glycine hydroxymethyltransferase, reversible, EC 2.1.2.1
   L-Serine + 5,6,7,8-Tetrahydrofolate ⇌ Glycine + H2O + 5,10-Methylenetetrahydrofolate  (cytosol)
   Genes: WP_076379599.1

7. Glycine C-acetyltransferase, EC 2.3.1.37
   Acetyl-CoA + Glycine ⇌ L-2-Amino-3-oxobutanoate + CoA  (cytosol)
   Genes: WP_076374763.1 or WP_076375607.1

8. L-serine deaminase, EC 4.3.1.19
   L-Serine → Ammonium + Pyruvate  (cytosol)
   Genes: WP_076381341.1

9. L-threonine dehydrogenase, EC 1.1.1.103
   NAD+ + L-Threonine → L-2-Amino-3-oxobutanoate + H+ + NADH  (cytosol)
   Genes: WP_076379520.1

Subsystem: Glycine and Serine Metabolism